Vesicle trafficking > Golgi-ER retrograde trafficking > Coat protein I (COPI) coatomer machinery > coat protein complex
Cucumis sativus L., MapMan bin assignment (PLAZA 5.0)

Identifier: 22.2.1.1
Parent bin: Vesicle trafficking > Golgi-ER retrograde trafficking > Coat protein I (COPI) coatomer machinery
Child terms with annotated genes: Vesicle trafficking > Golgi-ER retrograde trafficking > Coat protein I (COPI) coatomer machinery > coat protein complex > subunit alpha (3); Vesicle trafficking > Golgi-ER retrograde trafficking > Coat protein I (COPI) coatomer machinery > coat protein complex > subunit beta2 (2); Vesicle trafficking > Golgi-ER retrograde trafficking > Coat protein I (COPI) coatomer machinery > coat protein complex > subunit epsilon (1); Vesicle trafficking > Golgi-ER retrograde trafficking > Coat protein I (COPI) coatomer machinery > coat protein complex > cargo adaptor F-subcomplex (8)

Vesicle trafficking > Golgi-ER retrograde trafficking > Coat protein I (COPI) coatomer machinery > coat protein complex > subunit alpha (3):
CsaV3_2G015150, CsaV3_7G000230, CsaV3_2G015140

Vesicle trafficking > Golgi-ER retrograde trafficking > Coat protein I (COPI) coatomer machinery > coat protein complex > subunit beta2 (2):
CsaV3_3G026240 CsaV3_7G033100

Vesicle trafficking > Golgi-ER retrograde trafficking > Coat protein I (COPI) coatomer machinery > coat protein complex > subunit epsilon (1):
- CsaV3_6G052670

Vesicle trafficking > Golgi-ER retrograde trafficking > Coat protein I (COPI) coatomer machinery > coat protein complex > cargo adaptor F-subcomplex (8):
CsaV3_7G023500 CsaV3_1G032700 CsaV3_6G051450 CsaV3_6G049970 CsaV3_3G031230 CsaV3_2G014650 CsaV3_UNG227880 CsaV3_3G034710
